Glycerolipid metabolism - Pseudomonas taetrolens
KEGG pathway ptae00561
Organism: Pseudomonas taetrolens (Prokaryotes > Bacteria > other Gammaproteobacteria > Pseudomonas)
Derived from the reference map by orthology, which does not show that the pathway is active here.
Class: Metabolism > Lipid metabolism

[Reactions]
  sn-Glycerol 3-phosphate => 1-Acyl-sn-glycerol 3-phosphate. sn-Glycerol 3-phosphate + Acyl-CoA <=> 1-Acyl-sn-glycerol 3-phosphate + CoA (R00851, EC 2.3.1.15). Catalysed by glycerol-3-phosphate O-acyltransferase: plsB (NCTC10697_03473).
  1-Acyl-sn-glycerol 3-phosphate => Phosphatidate. Phosphatidate + CoA <=> 1-Acyl-sn-glycerol 3-phosphate + Acyl-CoA (R02241, EC 2.3.1.51). Catalysed by 1-acyl-sn-glycerol-3-phosphate acyltransferase: hdtS (NCTC10697_00008), plsC (NCTC10697_01284).
  Glycerol => sn-Glycerol 3-phosphate. ATP + Glycerol <=> ADP + sn-Glycerol 3-phosphate (R00847, EC 2.7.1.30). Catalysed by glycerol kinase: glpK (NCTC10697_00980).
  Acyl phosphate + sn-Glycerol 3-phosphate => 1-Acyl-sn-glycerol 3-phosphate. Acyl phosphate + sn-Glycerol 3-phosphate <=> 1-Acyl-sn-glycerol 3-phosphate + Orthophosphate (R12241, EC 2.3.1.275). Catalysed by acyl phosphate:glycerol-3-phosphate acyltransferase: plsY (NCTC10697_00447).
  1,2-Diacyl-sn-glycerol => Phosphatidate. ATP + 1,2-Diacyl-sn-glycerol <=> ADP + Phosphatidate (R02240, EC 2.7.1.107). Catalysed by diacylglycerol kinase (ATP): dgkA (NCTC10697_01062).
  D-Glyceraldehyde <=> D-Glycerate. D-Glyceraldehyde + NAD+ + H2O <=> D-Glycerate + NADH + H+ (R01752, EC 1.2.1.3). Catalysed by aldehyde dehydrogenase (NAD+): NCTC10697_02324.
  D-Glycerate => 2-Phospho-D-glycerate. D-Glycerate + ATP <=> 2-Phospho-D-glycerate + ADP (R08572, EC 2.7.1.165). Catalysed by glycerate 2-kinase: glxK (NCTC10697_02236).
  Glycerol <=> D-Glyceraldehyde. Glycerol + NADP+ <=> D-Glyceraldehyde + NADPH + H+ (R01041, EC 1.1.1.2). Catalysed by alcohol dehydrogenase (NADP+): adhC2 (NCTC10697_01267).
  Acyl-[acyl-carrier protein] => Acyl phosphate. Acyl-[acyl-carrier protein] + Orthophosphate <=> Acyl phosphate + Acyl-carrier protein (R12240, EC 2.3.1.274). Catalysed by phosphate acyltransferase: plsX (NCTC10697_01237).
